Lanosterol biosynthesis in Hippolais icterina

Class: Terpene metabolism. Proteins placed by automatic annotation (unreviewed entries).

Sub-pathway: lanosterol from farnesyl diphosphate
Step 1 of 3: squalene synthase (EC 2.5.1.21). Genes: Fdft1 (HIPICT_R03314, A0A7L2M8Y8)
  2 (2E,6E)-farnesyl diphosphate + NADH + H(+) = squalene + 2 diphosphate + NAD(+) [RHEA:32299]
  2 (2E,6E)-farnesyl diphosphate + NADPH + H(+) = squalene + 2 diphosphate + NADP(+) [RHEA:32295]
  presqualene diphosphate + NADPH + H(+) = squalene + diphosphate + NADP(+) [RHEA:22232]
  presqualene diphosphate + NADH + H(+) = squalene + diphosphate + NAD(+) [RHEA:22228]
  2 (2E,6E)-farnesyl diphosphate = presqualene diphosphate + diphosphate [RHEA:22672]
Step 2 of 3: squalene monooxygenase (EC 1.14.14.17). Genes: Sqle (HIPICT_R04582, A0A7L2LG53)
  squalene + reduced [NADPH--hemoprotein reductase] + O2 = (S)-2,3-epoxysqualene + oxidized [NADPH--hemoprotein reductase] + H2O + H(+) [RHEA:25282]
